Pathway: 21-alpha-hydroxylase deficiency pathway
Species: Mus musculus
Database: Rat Genome Database Pathway Ontology annotations
Description: A form of congenital hyperplasia resulting from defects in the CYP21A2 gene.
Identifier: PW:0002167
Parent terms: is a congenital adrenal hyperplasia pathway
Evidence codes: ISO sequence orthology

Genes annotated directly: ISO from SMPDB (10):
Hsd11b1, Cyp11b2, Hsd3b1, Hsd11b2, Cyp21a1, Akr1d1, Cyp17a1, Cyp11b1, Akr1c6, Cyp11a1
